Ethanolamine degradation in Deinococcus marmoris

Class: Amine and polyamine degradation. Proteins placed by automatic annotation (unreviewed entries).

Member: ethanolamine ammonia-lyase (EC 4.3.1.7). Genes: eutB (BOO71_0010771, A0A1U7NVA7), eutC (BOO71_0010774, A0A1U7NVB3)
  ethanolamine = acetaldehyde + NH4(+) [RHEA:15313]
